Glycogen biosynthesis in Poecilia latipinna

Class: Glycan biosynthesis. Proteins placed by automatic annotation (unreviewed entries).

Member: glycogen(starch) synthase (EC 2.4.1.11). Genes: ENSPLAG00000014246.1 (A0A3B3VKW7), ENSPLAG00000020092.1 (A0A3B3VXQ7)
  [(1->4)-alpha-D-glucosyl](n) + UDP-alpha-D-glucose = [(1->4)-alpha-D-glucosyl](n+1) + UDP + H(+) [RHEA:18549]
Member: UTP--glucose-1-phosphate uridylyltransferase (EC 2.7.7.9). Genes: ENSPLAG00000013720.1 (A0A3B3UDP5), ENSPLAG00000019720.1 (A0A3B3USS4)
  alpha-D-glucose 1-phosphate + UTP + H(+) = UDP-alpha-D-glucose + diphosphate [RHEA:19889]
